Isopentenyl diphosphate biosynthesis via DXP pathway in Cephaloticoccus primus

Class: Isoprenoid biosynthesis. Proteins placed by automatic annotation (unreviewed entries).

Sub-pathway: isopentenyl diphosphate from 1-deoxy-D-xylulose 5-phosphate
Step 1 of 6: 1-deoxy-D-xylulose-5-phosphate reductoisomerase (EC 1.1.1.267). Genes: dxr (AXK11_06500, A0A139SLL5)
  2-C-methyl-D-erythritol 4-phosphate + NADP(+) = 1-deoxy-D-xylulose 5-phosphate + NADPH + H(+) [RHEA:13717]
Step 2 of 6: 2-C-methyl-D-erythritol 4-phosphate cytidylyltransferase (EC 2.7.7.60). Genes: ispD (AXK11_05500, A0A139SMU9)
  2-C-methyl-D-erythritol 4-phosphate + CTP + H(+) = 4-CDP-2-C-methyl-D-erythritol + diphosphate [RHEA:13429]
Step 3 of 6: 4-(cytidine 5'-diphospho)-2-C-methyl-D-erythritol kinase (EC 2.7.1.148). Genes: ispE (AXK11_05510, A0A139SMR3)
  4-CDP-2-C-methyl-D-erythritol + ATP = 4-CDP-2-C-methyl-D-erythritol 2-phosphate + ADP + H(+) [RHEA:18437]
Step 4 of 6: 2-C-methyl-D-erythritol 2,4-cyclodiphosphate synthase (EC 4.6.1.12). Genes: ispF (AXK11_05495, A0A139SMR0)
  4-CDP-2-C-methyl-D-erythritol 2-phosphate = 2-C-methyl-D-erythritol 2,4-cyclic diphosphate + CMP [RHEA:23864]
